Autophagy - animal - Clarias gariepinus (North African catfish)
KEGG pathway cgar04140
Organism: Clarias gariepinus (North African catfish) (Eukaryotes > Animals > Fishes > Siluriformes)
Derived from the reference map by orthology, which does not show that the pathway is active here.
Class: Cellular Processes > Transport and catabolism

[Interactions and regulation (reference wiring, genes placed by orthology)]
The complex of igf1ra/igf1rb + ins/128544660 [INS] activates irs1 group (irs1, irs2a, irs4a, irs2b, irs4b).
The complex of igf1ra/igf1rb + ins/128544660 [INS] indirectly activates hrasa group (hrasa, hrasb, kras, nras, mrasb, mrasa, rras2, rras, zgc:55558).
irs1 group activates pik3cd group (pik3cd, pik3cb, pik3ca, pik3r1, pik3r3b, zgc:158659).
pik3cd group activates Phosphatidylinositol-3,4,5-trisphosphate by phosphorylation.
Phosphatidylinositol-3,4,5-trisphosphate activates pdpk1a/pdpk1b.
pdpk1a/pdpk1b activates akt3b group (akt3b, akt2, akt3a, akt1) by phosphorylation.
akt3b group inhibits the complex of tsc2 + tsc1b/tsc1a by phosphorylation.
The complex of tsc2 + tsc1b/tsc1a inhibits rheb/rhebl1.
rheb/rhebl1 activates the complex of rptor + deptor + mtor + akt1s1 + mlst8.
The complex of rptor + deptor + mtor + akt1s1 + mlst8 activates igbp1 and rps6kb1b/128508546 [RPS6KB].
The complex of rptor + deptor + mtor + akt1s1 + mlst8 inhibits ulk1b/ulk1a/ulk2 and atg13 by phosphorylation.
rps6kb1b/128508546 [RPS6KB] indirectly inhibits irs1 group.
igbp1 activates ppp2caa/ppp2cb.
ppp2caa/ppp2cb inhibits ulk1b/ulk1a/ulk2 by dephosphorylation.
ulk1b/ulk1a/ulk2 activates atg2a/atg2b, rb1cc1, atg13, becn1 and smcr8b/smcr8a by phosphorylation.
ulk1b/ulk1a/ulk2 activates atg14.
ulk1b/ulk1a/ulk2 binds atg101.
atg13 activates atg9b/atg9a, atg14 and vmp1.
atg13 binds rb1cc1 and atg101.
rb1cc1 activates atg16l1/atg16l2.
vmp1 activates becn1.
becn1 activates nrbf2b and pik3c3.
nrbf2b activates pik3c3.
pik3c3 activates 1-Phosphatidyl-D-myo-inositol by phosphorylation.
atg14 activates nrbf2b.
atg14 binds becn1.
atg2a/atg2b binds wipi2 group (wipi2, wipi1, wdr45, wdr45b).
wipi2 group activates atg16l1/atg16l2.
hrasa group indirectly activates pdpk1a/pdpk1b.
hrasa group activates raf1a/raf1b.
raf1a/raf1b activates map2k1/map2k2b/map2k2a by phosphorylation.
map2k1/map2k2b/map2k2a activates mapk1/mapk3 by phosphorylation.
mapk1/mapk3 activates the complex of tsc2 + tsc1b/tsc1a by phosphorylation.
ptena/ptenb inhibits Phosphatidylinositol-3,4,5-trisphosphate by dephosphorylation.
deptor inhibits mtor.
The complex of tbk1 + tank activates smcr8b/smcr8a by phosphorylation.
The complex of c9orf72 + wdr41 + smcr8b/smcr8a activates rab8a/rab39ba/rab39bb.
rab8a/rab39ba/rab39bb binds GDP.
rab8a/rab39ba/rab39bb binds GTP.
rab8a/rab39ba/rab39bb activates sqstm1.
rab1aa/rab1ab/rab1ba activates c9orf72.
c9orf72 binds ulk1b/ulk1a/ulk2, atg13 and rb1cc1.
hif1ab/hif1aa/hif1al indirectly activates ddit4/128529343 [DDIT4] and bnip3.
bnip3 inhibits rheb/rhebl1 and the complex of bcl2a/bcl2b + bcl2l1.
The complex of bcl2a/bcl2b + bcl2l1 inhibits becn1.
ddit4/128529343 [DDIT4] activates the complex of tsc2 + tsc1b/tsc1a.
prkcdb/prkcda activates mapk10 group (mapk10, mapk9, mapk8a, mapk8b).
mapk10 group inhibits the complex of bcl2a/bcl2b + bcl2l1 by phosphorylation.
The complex of rraga + rragcb/rragca/rragd activates the complex of rptor + deptor + mtor + akt1s1 + mlst8.
mlst8 binds mtor.
stk11 activates prkaa1/prkaa2 by phosphorylation.
prkaa1/prkaa2 activates the complex of tsc2 + tsc1b/tsc1a by phosphorylation.
prkaa1/prkaa2 inhibits rptor by phosphorylation.
rptor binds mtor.
128507390 [CAMKK2] activates prkaa1/prkaa2 by phosphorylation.
map3k7 activates prkaa1/prkaa2 by phosphorylation.
prkacab group (prkacab, prkacaa, prkacbb, prkacba) inhibits prkaa1/prkaa2, ulk1b/ulk1a/ulk2, atg13 and gabarapb group (gabarapb, gabarapl2, map1lc3a, map1lc3b, map1lc3cl, map1lc3c, 128512156 [GABARAP], zgc:92606) by phosphorylation.
prkacab group activates akt1s1 by phosphorylation.
akt1s1 inhibits mtor and rptor.
itpr1b/itpr1a inhibits becn1.
traf6 activates ulk1b/ulk1a/ulk2 by ubiquitination.
tp53inp2b activates vmp1 and gabarapb group.
stx17 activates atg14.
supt20h activates atg9b/atg9a.
sh3glb1b/sh3glb1a activates uvrag and atg9b/atg9a.
uvrag indirectly inhibits atg14.
uvrag activates rubcn and becn1.
rubcn indirectly inhibits pik3c3.
ern2/128544528 [ERN1] indirectly activates mapk10 group.
eif2ak3 activates eif2s1b by phosphorylation.
eif2ak4 activates eif2s1b by phosphorylation.
dapk2b group (dapk2b, dapk1, dapk3, 128513180 [DAPK], si:dkey-240h12.4) activates becn1 by phosphorylation.
bada/badb inhibits the complex of bcl2a/bcl2b + bcl2l1.
hmgb1a/hmgb1b activates becn1.
pik3r4 activates pik3c3.
mtmr4/128511909 [MTMR3_4] inhibits 1-Phosphatidyl-1D-myo-inositol 3-phosphate by dephosphorylation.
1-Phosphatidyl-1D-myo-inositol 3-phosphate activates wipi2 group and zfyve1/si:ch211-11n16.2.
mtmr14 inhibits 1-Phosphatidyl-1D-myo-inositol 3-phosphate by dephosphorylation.
atg7 activates atg12 and gabarapb group.
atg12 binds atg5.
atg10 activates atg12.
atg16l1/atg16l2 binds the complex of atg5 + atg12.
rab33bb/rab33ba/zgc:101559 activates atg16l1/atg16l2.
The complex of atg12 + atg5 + atg16l1/atg16l2 activates atg3.
The complex of atg12 + atg5 + atg16l1/atg16l2 indirectly activates gabarapb group.
atg3 activates gabarapb group.
prkcq indirectly activates gabarapb group.
atg4da group (atg4da, atg4a, atg4c, atg4b, 128516030 [ATG4]) activates gabarapb group.
cflara/128524386 [CFLAR] inhibits atg3.
Phosphatidylethanolamine binds gabarapb group.
gabarapb group binds sqstm1 group (sqstm1, nbr1a, nbr1b, optn, calcoco2, tax1bp1a, tax1bp1b, wdfy3).
sqstm1 group binds uba52/rps27a.
stx17 binds snap29.
snap29 binds vamp8/si:ch73-234b20.5.
ykt6 binds snap29.
snap29 binds stx7l.
gabarapb group binds epg5, plekhm1, vps11 group (vps11, vps16, vps18, vps33a, vps39, vps41), birc6 and gorasp2.
epg5 binds rab7a/rab7b/128526379 [RAB7A].
gorasp2 binds lamp1a/lamp1b.
vps11 group binds rab7a/rab7b/128526379 [RAB7A].
plekhm1 binds rab7a/rab7b/128526379 [RAB7A].

[Genes]
pik3c3 (128527815): phosphatidylinositol 3-kinase [K00914; EC 2.7.1.137]
pik3cd (128510281): phosphatidylinositol-4,5-bisphosphate 3-kinase catalytic subunit alpha/beta/delta [K00922; EC 2.7.1.153]
zgc:158659 (128510418): phosphatidylinositol-4,5-bisphosphate 3-kinase catalytic subunit alpha/beta/delta [K00922; EC 2.7.1.153]
pik3cb (128513009): phosphatidylinositol-4,5-bisphosphate 3-kinase catalytic subunit alpha/beta/delta [K00922; EC 2.7.1.153]
pik3ca (128542817): phosphatidylinositol-4,5-bisphosphate 3-kinase catalytic subunit alpha/beta/delta [K00922; EC 2.7.1.153]
ptena (128535758): phosphatidylinositol-3,4,5-trisphosphate 3-phosphatase and dual-specificity protein phosphatase PTEN [K01110; EC 3.1.3.16, 3.1.3.48, 3.1.3.67]
ptenb (128541426): phosphatidylinositol-3,4,5-trisphosphate 3-phosphatase and dual-specificity protein phosphatase PTEN [K01110; EC 3.1.3.16, 3.1.3.48, 3.1.3.67]
ctsba (128535684): cathepsin B [K01363; EC 3.4.22.1]
ctsla (128509163): (RefSeq) cathepsin La [K01365; EC 3.4.22.15]
128535420: procathepsin L-like [K01365; EC 3.4.22.15]
128535421: procathepsin L-like [K01365; EC 3.4.22.15]
128535422: procathepsin L-like [K01365; EC 3.4.22.15]
128535423: procathepsin L-like [K01365; EC 3.4.22.15]
128535424: procathepsin L-like [K01365; EC 3.4.22.15]
128535425: digestive cysteine proteinase 2-like [K01365; EC 3.4.22.15]
128535428: procathepsin L-like [K01365; EC 3.4.22.15]
cts12 (128542639): (RefSeq) procathepsin L [K01365; EC 3.4.22.15]
128515978: cathepsin D [K01379; EC 3.4.23.5]
ctsd (128527584): cathepsin D [K01379; EC 3.4.23.5]
bada (128507661): Bcl-2-antagonist of cell death [K02158]
badb (128519889): Bcl-2-antagonist of cell death [K02158]
bcl2a (128513989): apoptosis regulator Bcl-2 [K02161]
bcl2b (128526295): apoptosis regulator Bcl-2 [K02161]
pik3r1 (128512005): phosphoinositide-3-kinase regulatory subunit alpha/beta/delta [K02649]
pik3r3b (128526368): phosphoinositide-3-kinase regulatory subunit alpha/beta/delta [K02649]
hrasa (128509179): GTPase HRas [K02833]
hrasb (128518415): GTPase HRas [K02833]
uba52 (128524572): ubiquitin-large subunit ribosomal protein L40e [K02927]
rps27a (128508767): ubiquitin-small subunit ribosomal protein S27Ae [K02977]
traf6 (128519127): TNF receptor-associated factor 6 [K03175; EC 2.3.2.27]
eif2s1b (128514733): translation initiation factor 2 subunit 1 [K03237]
prkacab (128506501): protein kinase A [K04345; EC 2.7.11.11]
prkacaa (128518749): protein kinase A [K04345; EC 2.7.11.11]
prkacbb (128522721): protein kinase A [K04345; EC 2.7.11.11]
prkacba (128542921): protein kinase A [K04345; EC 2.7.11.11]
raf1a (128509989): RAF proto-oncogene serine/threonine-protein kinase [K04366; EC 2.7.11.1]
raf1b (128511192): RAF proto-oncogene serine/threonine-protein kinase [K04366; EC 2.7.11.1]
map2k1 (128528276): mitogen-activated protein kinase kinase 1 [K04368; EC 2.7.12.2]
map2k2b (128513324): mitogen-activated protein kinase kinase 2 [K04369; EC 2.7.12.2]
map2k2a (128542987): mitogen-activated protein kinase kinase 2 [K04369; EC 2.7.12.2]
mapk1 (128509292): mitogen-activated protein kinase 1/3 [K04371; EC 2.7.11.24]
mapk3 (128544434): mitogen-activated protein kinase 1/3 [K04371; EC 2.7.11.24]
ppp2caa (128505908): serine/threonine-protein phosphatase 2A catalytic subunit [K04382; EC 3.1.3.16]
ppp2cb (128545556): serine/threonine-protein phosphatase 2A catalytic subunit [K04382; EC 3.1.3.16]
map3k7 (128509686): mitogen-activated protein kinase kinase kinase 7 [K04427; EC 2.7.11.25]
mapk10 (128507295): mitogen-activated protein kinase 8/9/10 (c-Jun N-terminal kinase) [K04440; EC 2.7.11.24]
mapk9 (128507970): mitogen-activated protein kinase 8/9/10 (c-Jun N-terminal kinase) [K04440; EC 2.7.11.24]
mapk8a (128529461): mitogen-activated protein kinase 8/9/10 (c-Jun N-terminal kinase) [K04440; EC 2.7.11.24]
mapk8b (128541086): mitogen-activated protein kinase 8/9/10 (c-Jun N-terminal kinase) [K04440; EC 2.7.11.24]
akt3b (128506413): RAC serine/threonine-protein kinase [K04456; EC 2.7.11.1]
akt2 (128528375): RAC serine/threonine-protein kinase [K04456; EC 2.7.11.1]
akt3a (128528685): RAC serine/threonine-protein kinase [K04456; EC 2.7.11.1]
akt1 (128535613): RAC serine/threonine-protein kinase [K04456; EC 2.7.11.1]
ins (128512101): insulin [K04526]
128544660: insulin [K04526]
bcl2l1 (128510461): Bcl-2-like 1 (apoptosis regulator Bcl-X) [K04570]
128508546: ribosomal protein S6 kinase beta [K04688; EC 2.7.11.1]
rps6kb1b (128533349): ribosomal protein S6 kinase beta [K04688; EC 2.7.11.1]
cflara (128518609): CASP8 and FADD-like apoptosis regulator [K04724]
128524386: CASP8 and FADD-like apoptosis regulator [K04724]
itpr1b (128510995): inositol 1,4,5-triphosphate receptor type 1 [K04958]
itpr1a (128526323): inositol 1,4,5-triphosphate receptor type 1 [K04958]
igf1ra (128527739): insulin-like growth factor 1 receptor [K05087; EC 2.7.10.1]
igf1rb (128542759): insulin-like growth factor 1 receptor [K05087; EC 2.7.10.1]
tbk1 (128534240): TANK-binding kinase 1 [K05410; EC 2.7.11.10]
prkcdb (128511053): novel protein kinase C delta type [K06068; EC 2.7.11.13]
prkcda (128526898): novel protein kinase C delta type [K06068; EC 2.7.11.13]
pdpk1a (128518996): 3-phosphoinositide dependent protein kinase-1 [K06276; EC 2.7.11.1]
pdpk1b (128520792): 3-phosphoinositide dependent protein kinase-1 [K06276; EC 2.7.11.1]
lamp1a (128506271): lysosomal-associated membrane protein 1/2 [K06528]
lamp1b (128523743): lysosomal-associated membrane protein 1/2 [K06528]
irs2a (128506157): insulin receptor substrate 2 [K07187]
irs4a (128517068): insulin receptor substrate 2 [K07187]
irs2b (128523928): insulin receptor substrate 2 [K07187]
irs4b (128524553): insulin receptor substrate 2 [K07187]
prkaa1 (128512238): 5'-AMP-activated protein kinase, catalytic alpha subunit [K07198; EC 2.7.11.31]
prkaa2 (128515208): 5'-AMP-activated protein kinase, catalytic alpha subunit [K07198; EC 2.7.11.31]
mtor (128529741): serine/threonine-protein kinase mTOR [K07203; EC 2.7.11.1]
rptor (128526297): regulatory associated protein of mTOR [K07204]
tsc1b (128507537): tuberous sclerosis 1 [K07206]
tsc1a (128509305): tuberous sclerosis 1 [K07206]
tsc2 (128507050): tuberous sclerosis 2 [K07207]
rheb (128519788): Ras homolog enriched in brain [K07208]
rhebl1 (128527052): Ras homolog enriched in brain [K07208]
stk11 (128513075): serine/threonine-protein kinase 11 [K07298; EC 2.7.11.1]
128507390: calcium/calmodulin-dependent protein kinase kinase 2 [K07359; EC 2.7.11.17]
kras (128505940): GTPase KRas [K07827]
zgc:55558 (128544354): GTPase KRas [K07827]
nras (128529982): GTPase NRas [K07828]
rras2 (128542812): Ras-related protein R-Ras2 [K07830]
rras (128544659): Ras-related protein R-Ras2 [K07830]
mrasb (128519082): Ras-related protein M-Ras [K07831]
mrasa (128524134): Ras-related protein M-Ras [K07831]
rab1aa (128506739): Ras-related protein Rab-1A [K07874]
rab1ab (128528427): Ras-related protein Rab-1A [K07874]
rab1ba (128531414): Ras-related protein Rab-1A [K07874]
rab7a (128511128): Ras-related protein Rab-7A [K07897; EC 3.6.5.2]
128526379: Ras-related protein Rab-7A [K07897; EC 3.6.5.2]
rab7b (128530087): Ras-related protein Rab-7A [K07897; EC 3.6.5.2]
rab8a (128513235): Ras-related protein Rab-8A [K07901]
rab33bb (128517004): Ras-related protein Rab-33B [K07920]
zgc:101559 (128523690): Ras-related protein Rab-33B [K07920]
rab33ba (128531589): Ras-related protein Rab-33B [K07920]
rab39ba (128507147): Ras-related protein Rab-39B [K07925]
rab39bb (128525599): Ras-related protein Rab-39B [K07925]
mlst8 (128541651): target of rapamycin complex subunit LST8 [K08266]
hif1ab (128515031): hypoxia-inducible factor 1 alpha [K08268]
hif1aa (128528616): hypoxia-inducible factor 1 alpha [K08268]
hif1al (128533609): hypoxia-inducible factor 1 alpha [K08268]
ulk2 (128533107): serine/threonine-protein kinase ULK2 [K08269; EC 2.7.11.1]
128529343: DNA-damage-inducible transcript 4 [K08270]
ddit4 (128541081): DNA-damage-inducible transcript 4 [K08270]
atg13 (128519340): autophagy-related protein 13 [K08331]
pik3r4 (128519970): phosphoinositide-3-kinase, regulatory subunit 4 [K08333; EC 2.7.11.1]
becn1 (128517180): beclin [K08334]
atg12 (128520447): ubiquitin-like protein ATG12 [K08336]
atg7 (128511671): ubiquitin-like modifier-activating enzyme ATG7 [K08337]
atg5 (128513183): autophagy-related protein 5 [K08339]
128512156: GABA(A) receptor-associated protein [K08341]
zgc:92606 (128520909): GABA(A) receptor-associated protein [K08341]
gabarapb (128526816): GABA(A) receptor-associated protein [K08341]
gabarapl2 (128532355): GABA(A) receptor-associated protein [K08341]
atg4da (128506630): cysteine protease ATG4 [K08342; EC 3.4.22.-]
128516030: cysteine protease ATG4 [K08342; EC 3.4.22.-]
atg4a (128517070): cysteine protease ATG4 [K08342; EC 3.4.22.-]
atg4c (128526101): cysteine protease ATG4 [K08342; EC 3.4.22.-]
atg4b (128526609): cysteine protease ATG4 [K08342; EC 3.4.22.-]
atg3 (128526547): ubiquitin-like-conjugating enzyme ATG3 [K08343]
stx7l (128516221): syntaxin 7 [K08488]
stx17 (128514391): syntaxin 17 [K08491]
snap29 (128530769): synaptosomal-associated protein 29 [K08509]
vamp8 (128509623): vesicle-associated membrane protein 8 [K08512]
si:ch73-234b20.5 (128545614): vesicle-associated membrane protein 8 [K08512]
ykt6 (128545470): synaptobrevin homolog YKT6 [K08516]
dapk2b (128506582): death-associated protein kinase [K08803; EC 2.7.11.1]
dapk1 (128509226): death-associated protein kinase [K08803; EC 2.7.11.1]
128513180: death-associated protein kinase [K08803; EC 2.7.11.1]
si:dkey-240h12.4 (128515781): death-associated protein kinase [K08803; EC 2.7.11.1]
dapk3 (128526822): death-associated protein kinase [K08803; EC 2.7.11.1]
ern2 (128506242): serine/threonine-protein kinase/endoribonuclease IRE1 [K08852; EC 2.7.11.1, 3.1.26.-]
128544528: serine/threonine-protein kinase/endoribonuclease IRE1 [K08852; EC 2.7.11.1, 3.1.26.-]
eif2ak3 (128529288): eukaryotic translation initiation factor 2-alpha kinase 3 [K08860; EC 2.7.11.1]
map1lc3a (128511366): microtubule-associated protein 1 light chain [K10435]
map1lc3b (128531605): microtubule-associated protein 1 light chain [K10435]
map1lc3cl (128531965): microtubule-associated protein 1 light chain [K10435]
map1lc3c (128543168): microtubule-associated protein 1 light chain [K10435]
birc6 (128535989): baculoviral IAP repeat-containing protein 6 (apollon) [K10586; EC 2.3.2.23]
hmgb1a (128505619): high mobility group protein B1 [K10802]
hmgb1b (128533485): high mobility group protein B1 [K10802]
sh3glb1b (128513301): endophilin-B1 [K11248]
sh3glb1a (128520343): endophilin-B1 [K11248]
tank (128524367): TRAF family member-associated NF-kappa-B activator [K12650]
sqstm1 (128531555): sequestosome 1 [K14381]
bnip3 (128541006): BCL2/adenovirus E1B 19 kDa protein-interacting protein 3 [K15464]
irs1 (128533296): insulin receptor substrate 1 [K16172]
akt1s1 (128545107): proline-rich AKT1 substrate 1 [K16184]
rraga (128532258): Ras-related GTP-binding protein A/B [K16185]
rragcb (128512893): Ras-related GTP-binding protein C/D [K16186]
rragca (128520679): Ras-related GTP-binding protein C/D [K16186]
rragd (128536367): Ras-related GTP-binding protein C/D [K16186]
eif2ak4 (128535441): eukaryotic translation initiation factor 2-alpha kinase 4 [K16196; EC 2.7.11.1]
rb1cc1 (128520219): RB1-inducible coiled-coil protein 1 [K17589]
zfyve1 (128514969): zinc finger FYVE domain-containing protein 1 [K17603]
si:ch211-11n16.2 (128533428): zinc finger FYVE domain-containing protein 1 [K17603]
igbp1 (128511820): immunoglobulin-binding protein 1 [K17606]
atg10 (128545496): ubiquitin-like-conjugating enzyme ATG10 [K17888]
atg14 (128535378): beclin 1-associated autophagy-related key regulator [K17889]
atg16l1 (128533163): autophagy-related protein 16-1 [K17890]
atg2a (128531614): autophagy-related protein 2 [K17906]
atg2b (128535575): autophagy-related protein 2 [K17906]
atg9b (128520640): autophagy-related protein 9 [K17907]
atg9a (128527174): autophagy-related protein 9 [K17907]
wipi2 (128519057): autophagy-related protein 18 [K17908]
wipi1 (128544681): autophagy-related protein 18 [K17908]
nbr1a (128541048): next to BRCA1 gene 1 protein [K17987]
nbr1b (128544407): next to BRCA1 gene 1 protein [K17987]
prkcq (128534235): novel protein kinase C theta type [K18052; EC 2.7.11.13]
128511909: myotubularin-related protein 3/4 [K18082; EC 3.1.3.48, 3.1.3.64, 3.1.3.95]
mtmr4 (128511988): myotubularin-related protein 3/4 [K18082; EC 3.1.3.48, 3.1.3.64, 3.1.3.95]
mtmr14 (128526576): myotubularin-related protein 14 [K18086; EC 3.1.3.64, 3.1.3.95]
rubcn (128542531): run domain Beclin-1 interacting and cysteine-rich containing protein [K19330]
atg101 (128545673): autophagy-related protein 101 [K19730]
optn (128534473): optineurin [K19946]
vps11 (128505414): vacuolar protein sorting-associated protein 11 [K20179]
vps16 (128526080): vacuolar protein sorting-associated protein 16 [K20180]
vps18 (128514966): vacuolar protein sorting-associated protein 18 [K20181]
vps33a (128508919): vacuolar protein sorting-associated protein 33A [K20182]
vps39 (128535773): Vam6/Vps39-like protein vacuolar protein sorting-associated protein 39 [K20183]
vps41 (128514139): vacuolar protein sorting-associated protein 41 [K20184]
deptor (128520589): DEP domain-containing mTOR-interacting protein [K20402]
atg16l2 (128533180): autophagy-related protein 16-2 [K20868]
supt20h (128545716): transcription factor SPT20 homolog [K21245]
nrbf2b (128540923): nuclear receptor-binding factor 2 [K21246]
tp53inp2b (128510257): tumor protein p53-inducible nuclear protein 2 [K21247]
vmp1 (128533035): vacuole membrane protein 1 [K21248]
uvrag (128545667): UV radiation resistance-associated gene protein [K21249]
tax1bp1a (128519573): Tax1-binding protein 1 [K21347]
tax1bp1b (128519834): Tax1-binding protein 1 [K21347]
calcoco2 (128541594): calcium-binding and coiled-coil domain-containing protein 2 [K21348]
ulk1b (128507441): serine/threonine-protein kinase ULK1 [K21357; EC 2.7.11.1]
ulk1a (128530549): serine/threonine-protein kinase ULK1 [K21357; EC 2.7.11.1]
wdfy3 (128509683): WD repeat and FYVE domain-containing protein 3 [K22262]
wdr45 (128505674): WD repeat-containing protein 45 [K22991]
wdr45b (128540793): WD repeat-containing protein 45 [K22991]
plekhm1 (128541353): pleckstrin homology domain-containing family M member 1 [K23282]
c9orf72 (128529444): guanine nucleotide exchange protein C9orf72 [K23609]
wdr41 (128507173): WD repeat-containing protein 41 [K23610]
smcr8b (128506119): guanine nucleotide exchange protein SMCR8 [K23611]
smcr8a (128519609): guanine nucleotide exchange protein SMCR8 [K23611]
epg5 (128509107): ectopic P granules protein 5 [K23883]
gorasp2 (128526260): Golgi reassembly-stacking protein [K26797]
